A KEGG organism pathway
Organism: Tachysurus fulvidraco (yellow catfish) (Eukaryotes > Animals > Fishes > Siluriformes)
The steps and any description are KEGG's general ones. This genome's genes are matched to them by orthology.

## Reaction sequence 1
1. L-Lysine => N6-(L-1,3-Dicarboxypropyl)-L-lysine. N6-(L-1,3-Dicarboxypropyl)-L-lysine + NADP+ + H2O <=> L-Lysine + 2-Oxoglutarate + NADPH + H+ (R00716, EC 1.5.1.8). Catalysed by alpha-aminoadipic semialdehyde synthase: aass (113660164).
2. N6-(L-1,3-Dicarboxypropyl)-L-lysine <=> L-2-Aminoadipate 6-semialdehyde. N6-(L-1,3-Dicarboxypropyl)-L-lysine + NAD+ + H2O <=> L-Glutamate + L-2-Aminoadipate 6-semialdehyde + NADH + H+ (R02313, EC 1.5.1.9). Catalysed by alpha-aminoadipic semialdehyde synthase: aass.
3. L-2-Aminoadipate 6-semialdehyde => L-2-Aminoadipate. L-2-Aminoadipate 6-semialdehyde + NAD+ + H2O <=> L-2-Aminoadipate + NADH + H+ (R03102, EC 1.2.1.31). Catalysed by aldehyde dehydrogenase family 7 member A1: aldh7a1 (113660306). Alternatively: L-2-Aminoadipate 6-semialdehyde + NADP+ + H2O <=> L-2-Aminoadipate + NADPH + H+ (R03103, EC 1.2.1.31). Catalysed by aldehyde dehydrogenase family 7 member A1: aldh7a1.
4. L-2-Aminoadipate <=> 2-Oxoadipate. L-2-Aminoadipate + 2-Oxoglutarate <=> 2-Oxoadipate + L-Glutamate (R01939, EC 2.6.1.39). Catalysed by kynurenine/2-aminoadipate aminotransferase: aadat (113662980).
5. 2-Oxoadipate + Enzyme N6-(lipoyl)lysine => [Dihydrolipoyllysine-residue succinyltransferase] S-glutaryldihydrolipoyllysine. 2-Oxoadipate + Enzyme N6-(lipoyl)lysine <=> [Dihydrolipoyllysine-residue succinyltransferase] S-glutaryldihydrolipoyllysine + CO2 (R01940, EC 1.2.4.-). Catalysed by 2-oxoadipate dehydrogenase E1 component: dhtkd1 (113653931). Alternatively: 2-Oxoadipate + Thiamin diphosphate <=> 4-Carboxy-1-hydroxybutyryl-ThPP + CO2 (R13166, EC 1.2.4.-). Catalysed by 2-oxoadipate dehydrogenase E1 component: dhtkd1. Then: 4-Carboxy-1-hydroxybutyryl-ThPP + Enzyme N6-(lipoyl)lysine <=> [Dihydrolipoyllysine-residue succinyltransferase] S-glutaryldihydrolipoyllysine + Thiamin diphosphate (R13167, EC 1.2.4.-). Catalysed by 2-oxoadipate dehydrogenase E1 component: dhtkd1.
6. [Dihydrolipoyllysine-residue succinyltransferase] S-glutaryldihydrolipoyllysine => Glutaryl-CoA. Glutaryl-CoA + Enzyme N6-(dihydrolipoyl)lysine <=> CoA + [Dihydrolipoyllysine-residue succinyltransferase] S-glutaryldihydrolipoyllysine (R02571, EC 2.3.1.61). Catalysed by 2-oxoglutarate dehydrogenase E2 component (dihydrolipoamide succinyltransferase): dlst (113659563).
* Alternative to steps 5-6: 2-Oxoadipate => Glutaryl-CoA. 2-Oxoadipate + CoA + NAD+ <=> Glutaryl-CoA + CO2 + NADH + H+ (R01933, EC 1.2.1.-). Catalysed by dihydrolipoyl dehydrogenase: dldh (113660030); 2-oxoglutarate dehydrogenase E2 component (dihydrolipoamide succinyltransferase): dlst; 2-oxoadipate dehydrogenase E1 component: dhtkd1.
7. New starting compound: Enzyme N6-(dihydrolipoyl)lysine => Enzyme N6-(lipoyl)lysine. Enzyme N6-(dihydrolipoyl)lysine + NAD+ <=> Enzyme N6-(lipoyl)lysine + NADH + H+ (R07618, EC 1.8.1.4). Catalysed by dihydrolipoyl dehydrogenase: dldh.
8. From the product of step 6: Glutaryl-CoA => Crotonoyl-CoA. Glutaryl-CoA + Electron-transferring flavoprotein <=> Crotonoyl-CoA + Reduced electron-transferring flavoprotein + CO2 (R02488, EC 1.3.8.6). Catalysed by glutaryl-CoA dehydrogenase: gcdhb (113639603).
9. Crotonoyl-CoA => (S)-3-Hydroxybutanoyl-CoA. (S)-3-Hydroxybutanoyl-CoA <=> Crotonoyl-CoA + H2O (R03026, EC 4.2.1.17). Catalysed by enoyl-CoA hydratase: echs1 (113660968); enoyl-CoA hydratase / 3-hydroxyacyl-CoA dehydrogenase / 3,2-trans-enoyl-CoA isomerase: ehhadh (113636615); enoyl-CoA hydratase / long-chain 3-hydroxyacyl-CoA dehydrogenase: hadhaa (113658631), hadhab (113659508).
10. (S)-3-Hydroxybutanoyl-CoA <=> Acetoacetyl-CoA. (S)-3-Hydroxybutanoyl-CoA + NAD+ <=> Acetoacetyl-CoA + NADH + H+ (R01975, EC 1.1.1.35). Catalysed by 3-hydroxyacyl-CoA dehydrogenase: hadh (113642356); enoyl-CoA hydratase / 3-hydroxyacyl-CoA dehydrogenase / 3,2-trans-enoyl-CoA isomerase: ehhadh.

## Further reactions
* Acetoacetyl-CoA => Acetyl-CoA. 2 Acetyl-CoA <=> CoA + Acetoacetyl-CoA (R00238, EC 2.3.1.9). Catalysed by acetyl-CoA C-acetyltransferase: acat1 (113650198), acat2 (113655570).
* L-Pipecolate => (S)-2,3,4,5-Tetrahydropyridine-2-carboxylate. L-Pipecolate + Oxygen <=> (S)-2,3,4,5-Tetrahydropyridine-2-carboxylate + Hydrogen peroxide (R02204, EC 1.5.3.7). Catalysed by sarcosine oxidase / L-pipecolate oxidase: pipox (113643719).
* Protein lysine => Procollagen 5-hydroxy-L-lysine. Protein lysine + 2-Oxoglutarate + Oxygen <=> Procollagen 5-hydroxy-L-lysine + Succinate + CO2 (R03376, EC 1.14.11.4). Catalysed by procollagen-lysine,2-oxoglutarate 5-dioxygenase 1: plod1a (113656018); procollagen-lysine,2-oxoglutarate 5-dioxygenase 2: plod2 (113651199); lysyl hydroxylase/galactosyltransferase/glucosyltransferase: plod3 (113646092).
* Procollagen 5-hydroxy-L-lysine => 5-(D-Galactosyloxy)-L-lysine-procollagen. UDP-alpha-D-galactose + Procollagen 5-hydroxy-L-lysine <=> UDP + 5-(D-Galactosyloxy)-L-lysine-procollagen (R03380, EC 2.4.1.50). Catalysed by collagen beta-1,O-galactosyltransferase: colgalt2a (113644097), colgalt1b (113649397), colgalt2b (113651804), cercam (113653086), colgalt1a (113656568); lysyl hydroxylase/galactosyltransferase/glucosyltransferase: plod3.
* 5-Phosphooxy-L-lysine => L-2-Aminoadipate 6-semialdehyde. 5-Phosphooxy-L-lysine + H2O <=> L-2-Aminoadipate 6-semialdehyde + Ammonia + Orthophosphate (R10270, EC 4.2.3.134). Catalysed by 5-phosphonooxy-L-lysine phospho-lyase: phykpl (113660506).
* Protein lysine => Protein N6-methyl-L-lysine. Protein lysine + S-Adenosyl-L-methionine <=> Protein N6-methyl-L-lysine + S-Adenosyl-L-homocysteine (R03875, EC 2.1.1.354, 2.1.1.355, 2.1.1.356, 2.1.1.357, 2.1.1.359, 2.1.1.360, 2.1.1.361, 2.1.1.364, 2.1.1.367, 2.1.1.370, 2.1.1.371, 2.1.1.60). Catalysed by [histone H3]-lysine9 N-methyltransferase (ecotropic virus integration site 1 protein): mecom (113648358); [histone H3]-lysine4 N-trimethyltransferase ASH1L: ash1l (113641274), 113644404; [histone H3]-lysine4 N-trimethyltransferase MLL1: kmt2a (113660479); [histone H3]-lysine4 N-trimethyltransferase MLL2: kmt2d (113658175); [histone H3]-lysine4 N-trimethyltransferase MLL3: kmt2cb (113640089), kmt2ca (113656630); [histone H3]-lysine4 N-trimethyltransferase MLL5: kmt2e (113651867); [histone H3]-lysine9 N-trimethyltransferase SUV39H: suv39h1a (113655884), suv39h1b (113656002); [histone H3]-lysine9 N-trimethyltransferase EHMT: ehmt1b (113640067), ehmt1a (113653372), ehmt2 (113656482); [histone H3]-lysine4 N-trimethyltransferase SETD1: setd1a (113635362), setd1ba (113639360), setd1bb (113645820); [histone H3]-lysine36 N-trimethyltransferase: setd2 (113644580); [histone H3]-lysine36 N-dimethyltransferase NSD2: nsd2 (113645047); [histone H3]-lysine4 N-dimethyltransferase / [histone H3]-lysine27 N-dimethyltransferase: nsd3 (113639282); [histone H3]-lysine4/36 N-trimethyltransferase SMYD: smyd1a (113634153), smyd2a (113651108), smyd2b (113654799), smyd1b (113656022), smyd3 (125146020); [histone H3]-lysine79 N-trimethyltransferase: dot1l (113646121); [histone H4]-lysine20 N-methyltransferase SETD8: kmt5aa (113638387); [histone H3]-lysine27 N-trimethyltransferase EZH2: ezh2 (113660270); [histone H3]-lysine4 N-methyltransferase: setd7 (113646026); [histone H3]-lysine9 N-trimethyltransferase PRDM2: prdm2b (113641298), prdm2a (113655814); [histone H3]-lysine36 N-dimethyltransferase SETMAR: setmar (113648571); [histone H3]-lysine4 N-trimethyltransferase MLL4: kmt2ba (113641273), kmt2bb (113642372); [histone H3]-lysine36 N-dimethyltransferase NSD1: nsd1a (113653696), nsd1b (113662452); [histone H3]-lysine27 N-trimethyltransferase EZH1: ezh1 (113652122); [histone H3]-lysine9 N-trimethyltransferase SETDB2: setdb2 (113649033); calmodulin-lysine N-methyltransferase: camkmt (113644999); [histone H4]-lysine20 N-methyltransferase PRDM6: prdm6 (113655973); [histone H3]-lysine4 N-trimethyltransferase PRDM7/9: 113638277, 113638764, 113640120, 113647048, 113649109, prdm9 (113650639); [histone H3]-lysine9 N-methyltransferase: prdm16 (113656267).
* Protein N6-methyl-L-lysine => Protein N6,N6-dimethyl-L-lysine. S-Adenosyl-L-methionine + Protein N6-methyl-L-lysine <=> S-Adenosyl-L-homocysteine + Protein N6,N6-dimethyl-L-lysine (R04866, EC 2.1.1.354, 2.1.1.355, 2.1.1.356, 2.1.1.357, 2.1.1.359, 2.1.1.360, 2.1.1.362, 2.1.1.370, 2.1.1.371, 2.1.1.60). Catalysed by [histone H3]-lysine4 N-trimethyltransferase ASH1L: ash1l, 113644404; [histone H3]-lysine4 N-trimethyltransferase MLL1: kmt2a; [histone H3]-lysine4 N-trimethyltransferase MLL2: kmt2d; [histone H3]-lysine4 N-trimethyltransferase MLL3: kmt2cb, kmt2ca; [histone H3]-lysine4 N-trimethyltransferase MLL5: kmt2e; [histone H3]-lysine9 N-trimethyltransferase SUV39H: suv39h1a, suv39h1b; [histone H3]-lysine9 N-trimethyltransferase EHMT: ehmt1b, ehmt1a, ehmt2; [histone H3]-lysine4 N-trimethyltransferase SETD1: setd1a, setd1ba, setd1bb; [histone H3]-lysine36 N-trimethyltransferase: setd2; [histone H3]-lysine36 N-dimethyltransferase NSD2: nsd2; [histone H3]-lysine4 N-dimethyltransferase / [histone H3]-lysine27 N-dimethyltransferase: nsd3; [histone H3]-lysine4/36 N-trimethyltransferase SMYD: smyd1a, smyd2a, smyd2b, smyd1b, smyd3; [histone H3]-lysine79 N-trimethyltransferase: dot1l; [histone H4]-N-methyl-L-lysine20 N-methyltransferase: kmt5b (113652428), 113663272; [histone H3]-lysine27 N-trimethyltransferase EZH2: ezh2; [histone H3]-lysine9 N-trimethyltransferase PRDM2: prdm2b, prdm2a; [histone H3]-lysine36 N-dimethyltransferase SETMAR: setmar; [histone H3]-lysine4 N-trimethyltransferase MLL4: kmt2ba, kmt2bb; [histone H3]-lysine36 N-dimethyltransferase NSD1: nsd1a, nsd1b; [histone H3]-lysine27 N-trimethyltransferase EZH1: ezh1; [histone H3]-lysine9 N-trimethyltransferase SETDB2: setdb2; calmodulin-lysine N-methyltransferase: camkmt; [histone H3]-lysine4 N-trimethyltransferase PRDM7/9: 113638277, 113638764, 113640120, 113647048, 113649109, prdm9.
* Protein N6,N6-dimethyl-L-lysine => Protein N6,N6,N6-trimethyl-L-lysine. S-Adenosyl-L-methionine + Protein N6,N6-dimethyl-L-lysine <=> S-Adenosyl-L-homocysteine + Protein N6,N6,N6-trimethyl-L-lysine (R04867, EC 2.1.1.354, 2.1.1.355, 2.1.1.356, 2.1.1.359, 2.1.1.360, 2.1.1.366, 2.1.1.60). Catalysed by [histone H3]-lysine4 N-trimethyltransferase ASH1L: ash1l, 113644404; [histone H3]-lysine4 N-trimethyltransferase MLL1: kmt2a; [histone H3]-lysine4 N-trimethyltransferase MLL2: kmt2d; [histone H3]-lysine4 N-trimethyltransferase MLL3: kmt2cb, kmt2ca; [histone H3]-lysine4 N-trimethyltransferase MLL5: kmt2e; [histone H3]-lysine9 N-trimethyltransferase SUV39H: suv39h1a, suv39h1b; [histone H3]-lysine9 N-trimethyltransferase EHMT: ehmt1b, ehmt1a, ehmt2; [histone H3]-N6,N6-dimethyl-lysine9 N-methyltransferase: setdb1a (113641276), setdb1b (113643512); [histone H3]-lysine4 N-trimethyltransferase SETD1: setd1a, setd1ba, setd1bb; [histone H3]-lysine36 N-trimethyltransferase: setd2; [histone H3]-lysine36 N-dimethyltransferase NSD2: nsd2; [histone H3]-lysine4 N-dimethyltransferase / [histone H3]-lysine27 N-dimethyltransferase: nsd3; [histone H3]-lysine4/36 N-trimethyltransferase SMYD: smyd1a, smyd2a, smyd2b, smyd1b, smyd3; [histone H3]-lysine79 N-trimethyltransferase: dot1l; [histone H3]-lysine27 N-trimethyltransferase EZH2: ezh2; [histone H3]-lysine9 N-trimethyltransferase PRDM2: prdm2b, prdm2a; [histone H3]-lysine4 N-trimethyltransferase MLL4: kmt2ba, kmt2bb; [histone H3]-lysine36 N-dimethyltransferase NSD1: nsd1a, nsd1b; [histone H3]-lysine27 N-trimethyltransferase EZH1: ezh1; [histone H3]-lysine9 N-trimethyltransferase SETDB2: setdb2; calmodulin-lysine N-methyltransferase: camkmt; [histone H3]-lysine4 N-trimethyltransferase PRDM7/9: 113638277, 113638764, 113640120, 113647048, 113649109, prdm9.
* N6,N6,N6-Trimethyl-L-lysine => (3S)-3-Hydroxy-N6,N6,N6-trimethyl-L-lysine. N6,N6,N6-Trimethyl-L-lysine + 2-Oxoglutarate + Oxygen <=> (3S)-3-Hydroxy-N6,N6,N6-trimethyl-L-lysine + Succinate + CO2 (R03451, EC 1.14.11.8). Catalysed by trimethyllysine dioxygenase: tmlhe (113647598).
* 4-Trimethylammoniobutanal => 4-Trimethylammoniobutanoate. 4-Trimethylammoniobutanal + NAD+ + H2O <=> 4-Trimethylammoniobutanoate + NADH + H+ (R03283, EC 1.2.1.3, 1.2.1.47). Catalysed by aldehyde dehydrogenase (NAD+): 113642332, aldh16a1 (113654118), 113661223, aldh3a2a (113661224), aldh3a2b (113662455); aldehyde dehydrogenase family 9 member A1: aldh9a1b (113649154), aldh9a1a.1 (113655774); aldehyde dehydrogenase family 7 member A1: aldh7a1.
* 4-Trimethylammoniobutanoate => Carnitine. 4-Trimethylammoniobutanoate + 2-Oxoglutarate + Oxygen <=> Carnitine + Succinate + CO2 (R02397, EC 1.14.11.1). Catalysed by gamma-butyrobetaine dioxygenase: bbox1 (113636741).

The pathway described above: Lysine degradation - Tachysurus fulvidraco (yellow catfish)
KEGG pathway tfd00310
Class: Metabolism > Amino acid metabolism

## Modules complete in this genome
* Lysine degradation, lysine => saccharopine => acetoacetyl-CoA (M00032)
